Tricarboxylic acid cycle in Halobacillus salinus

Class: Carbohydrate metabolism. Proteins placed by automatic annotation (unreviewed entries).

Sub-pathway: (S)-malate from fumarate
Step 1 of 1: fumarate hydratase (EC 4.2.1.2). Genes: fumC (E4663_10110, A0A4Z0H4H1)
  (S)-malate = fumarate + H2O [RHEA:12460]

Sub-pathway: oxaloacetate from (S)-malate (quinone route)
Step 1 of 1: malate dehydrogenase (quinone) (EC 1.1.5.4). Genes: mqo (E4663_17060, A0A4Z0GX08)
  (S)-malate + a quinone = a quinol + oxaloacetate [RHEA:46012]

Sub-pathway: isocitrate from oxaloacetate
Step 1 of 2: citrate synthase (unknown stereospecificity) (EC 2.3.3.16); citrate (Si)-synthase (EC 2.3.3.1). Genes: citZ (E4663_03465, A0A4Z0H1U5), E4663_06455 (A0A4Z0H605)
  oxaloacetate + acetyl-CoA + H2O = citrate + CoA + H(+) [RHEA:16845]
Step 2 of 2: aconitate hydratase (EC 4.2.1.3). Genes: E4663_11395 (A0A4Z0GYZ5), acnA (E4663_06620, A0A4Z0H4E5)
  citrate = D-threo-isocitrate [RHEA:10336]

Sub-pathway: succinate from succinyl-CoA (ligase route)
Step 1 of 1: succinate--CoA ligase (ADP-forming) (EC 6.2.1.5); succinate--CoA ligase (GDP-forming) (EC 6.2.1.4). Genes: sucD (E4663_07455, A0A4Z0H3Y0), sucC (E4663_07460, A0A4Z0H5X4)
  succinate + ATP + CoA = succinyl-CoA + ADP + phosphate [RHEA:17661]
  GTP + succinate + CoA = succinyl-CoA + GDP + phosphate [RHEA:22120]
